DTDP-L-rhamnose biosynthesis in Hymenobacter metallilatus

Class: Carbohydrate biosynthesis. Proteins placed by automatic annotation (unreviewed entries).

Member: dTDP-4-dehydrorhamnose 3,5-epimerase (EC 5.1.3.13). Genes: rfbC (EI290_00865, A0A3R9PG12), rfbC (EI290_15865, A0A428JCF7)
  dTDP-4-dehydro-6-deoxy-alpha-D-glucose = dTDP-4-dehydro-beta-L-rhamnose [RHEA:16969]
Member: dTDP-4-dehydrorhamnose reductase (EC 1.1.1.133). Genes: rfbD (EI290_12435, A0A428JIR1), EI290_06515 (A0A428JPT6)
  dTDP-beta-L-rhamnose + NADP(+) = dTDP-4-dehydro-beta-L-rhamnose + NADPH + H(+) [RHEA:21796]
